Organism: Populus trichocarpa
Source: MapMan bin assignment (PLAZA 5.0)

Genes assigned to this bin (5):
LOC18095284, LOC18097169, LOC7454836, LOC7465016, Potri.001G306700

MapMan bin: Cell cycle organisation > germline development > gamete fusion > gamete interaction factor (EC1)
Identifier: 13.7.2.4
Parent bin: Cell cycle organisation > germline development > gamete fusion
